Pantothenate/CoA biosynthesis in Qingshengfaniella alkalisoli LN3S51

Genome GCF_007855645.1 (Alphaproteobacteria); 4 of 13 orthologous groups present.

- CoaA, Pantothenate kinase (COG1072; EC 2.7.1.33): FPZ52_RS11935 (WP_240804463.1, 211 aa)
  (R)-pantothenate + ATP = (R)-4'-phosphopantothenate + ADP + H(+)
- CoaBC, Phosphopantothenoylcysteine synthetase (COG0452; EC 4.1.1.36;EC 6.3.2.5): FPZ52_RS08545 (WP_146365042.1, 405 aa)
  N-[(R)-4-phosphopantothenoyl]-L-cysteine + H(+) = (R)-4'-phosphopantetheine + CO2; (R)-4'-phosphopantothenate + L-cysteine + CTP = N-[(R)-4-phosphopantothenoyl]-L-cysteine + CMP + diphosphate + H(+)
- CoaD, Phosphopantetheine adenylyltransferase (COG0669; EC 2.7.7.3): FPZ52_RS05275 (WP_146364390.1, 166 aa)
  (R)-4'-phosphopantetheine + ATP + H(+) = 3'-dephospho-CoA + diphosphate
- CoaE, Dephospho-CoA kinase (COG0237; EC 2.7.1.24): FPZ52_RS10380 (WP_146365359.1, 197 aa)
  3'-dephospho-CoA + ATP = ADP + CoA + H(+)
Not found in this genome: PanB (COG0413), PanE (COG1893), PanD (COG0853), GadA (COG0076), PanC (COG0414), aPPS (COG1701), PanK (COG5146), PoK (COG1829), CAB4 (COG1019)
